A KEGG organism pathway
Organism: Elusimicrobium posterum (Prokaryotes > Bacteria > Elusimicrobiota > Elusimicrobium)
Projected from a reference pathway through KEGG orthologs, so not all of it need apply to this organism.
Only part of this genome's gene assignments is listed here.

Reactions:
Pyruvate <=> Acetyl-CoA. 2 Reduced ferredoxin + Acetyl-CoA + CO2 + 2 H+ <=> 2 Oxidized ferredoxin + Pyruvate + CoA (R01196, EC 1.2.7.1). Catalysed by pyruvate-ferredoxin/flavodoxin oxidoreductase: Dip510_001523.

Name of this pathway: Citrate cycle (TCA cycle) - Elusimicrobium posterum
KEGG pathway epm00020
Class: Metabolism > Carbohydrate metabolism

Modules complete in this genome:
Pyruvate oxidation, pyruvate => acetyl-CoA (M00307)
